# Glipr1
Organism: Rattus norvegicus (translated from human by orthology)
Evidence: text mining, prediction, high-throughput screens or automatic expansion of pathway diagrams; not curated as such by hand
Identifier: A0A8I5ZNI3

Text-mined or predicted regulation:
1. Tp53 (Cellular tumor antigen p53) induces transcription of Glipr1 [GEREDB; PMID 14871827]
2. Transcription factors without a cited paper, each regulates transcription of Glipr1: A0A8I5ZMQ8, A6KC47, Hnf4a, Tal1 [PAZAR, DoRothEA confidence D]; Spi1 [ARACNe-GTEx, PAZAR, DoRothEA confidence D]